Reactions with no subsystem in Bifidobacterium pseudocatenulatum ERR1204070
Subsystem of AGORA2 Bifidobacterium pseudocatenulatum ERR1204070, a genome-scale metabolic model of Bifidobacterium pseudocatenulatum ERR1204070, version 2.01. It holds 3 reactions and 6 genes.

1. ATP synthase (four protons for one ATP) (ATPS4), EC 3.6.3.14
   ADP [cytosol] + 4 H+ [extracellular space] + phosphate [cytosol] -> ATP [cytosol] + H2O [cytosol] + 3 H+ [cytosol]
   Genes: ERR1204070.contigs.RAST.CDS.362 and ERR1204070.contigs.RAST.CDS.361 and ERR1204070.contigs.RAST.CDS.364 and unknown genes and ERR1204070.contigs.RAST.CDS.363 and unknown gene and ERR1204070.contigs.RAST.CDS.365 and unknown gene

2. ferredoxin oxidoreductase (FRDOr), EC 1.18.1.2
   Reduced ferredoxin + NADP+ <-> Oxidized ferredoxin + H+ + NADPH  (cytosol)
   Genes: ERR1204070.contigs.RAST.CDS.1232

3. bio1
   0.0030965 10-Formyltetrahydrofolate + 0.0030965 2-Demethylmenaquinone 8 + 0.0030965 5-Methyltetrahydrofolate + 0.0030965 acyl carrier protein + 0.025011 Peptidoglycan polymer (n subunits) + 0.0030965 Adenosylcobalamin + 0.42793 L-alanine + 0.0030965 S-Adenosyl-L-methionine + 0.2467 L-arginine + 0.20083 L-asparagine + 0.20083 L-aspartate + 40.1102 ATP + 0.0030965 calcium(2+) + 0.0030965 Chloride + 0.010648 cardiolipin (tetraoctadecanoyl, n-C18:0) + 0.010648 cardiolipin (14-methyl-hexadecanoyl, anteiso-C17) + 0.010648 cardiolipin (15-methyl-hexadecanoyl, iso-C17) + 0.0030965 CoA + 0.0030965 Co2+ + 0.084104 CTP + 0.0030965 Cu2+ + 0.076147 L-cysteine + 0.013986 dATP + 0.018053 dCTP + 0.018053 dGTP + DNA replication + 0.013986 dTTP + 0.0030965 FAD + 0.0030965 Fe2+ + 0.0030965 Fe3+ + 0.21909 L-glutamine + 0.21909 L-glutamate + 0.50987 Glycine + 0.001806 glycerol teichoic acid (n=45), linked, unsubstituted + 0.001806 glycerol teichoic acid (n=45), linked, D-ala substituted + 0.001806 glycerol teichoic acid (n=45), linked, glucose substituted + 0.0030965 Reduced glutathione + 0.13541 GTP + 35.5403 H2O + 0.079264 L-histidine + 0.2418 L-isoleucine + 0.0030965 potassium + 0.37539 L-leucine + 0.28544 L-lysine + 0.1278 L-methionine + 0.0030965 magnesium + 0.0030965 Mn2+ + 0.0030965 Menaquinone 8 + 0.0030965 NAD+ + 0.0030965 NADP+ + 0.010648 phosphatidylethanolamine (dioctadecanoyl, n-C18:0) + 0.010648 Phosphatidylethanolamine (14-methyl-hexadecanoyl, anteiso-C17) + 0.010648 Phosphatidylethanolamine (15-methyl-hexadecanoyl, iso-C17) + 0.010648 Phosphatidylglycerol (dioctadecanoyl, n-C18:0) + 0.010648 Phosphatidylglycerol (14-methyl-hexadecanoyl, anteiso-C17) + 0.010648 Phosphatidylglycerol (15-methyl-hexadecanoyl, iso-C17) + 0.15452 L-phenylalanine + 0.0030965 Protoheme + 0.18435 L-proline + Protein biosynthesis + 0.0030965 Putrescine + 0.0030965 Pyridoxal 5-phosphate + 0.0030965 Ubiquinone-8 + 0.0030965 Riboflavin + RNA transcription + 0.17946 L-serine + 0.0030965 Siroheme + 0.0030965 sulfate + 0.0030965 Spermidine + 0.001885 minor teichoic acid (acetylgalactosamine glucose phosphate, n=30) + 0.0030965 5,6,7,8-Tetrahydrofolate + 0.0030965 Thiamine diphosphate + 0.21107 L-threonine + 0.047202 L-tryptophan + 0.12068 L-tyrosine + 0.025011 Undecaprenyl diphosphate + 0.090832 UTP + 0.35223 L-valine + 0.0030965 Zinc -> 0.025011 Peptidoglycan polymer (n-1 subunits) + 40 ADP + 0.0030965 apoprotein + Produced biomass + 0.0030965 Cobinamide + 0.0030965 5,6-Dimethylbenzimidazole + 40 H+ + 39.9969 phosphate + 0.4846 Diphosphate  (cytosol)

Genes: ERR1204070.contigs.RAST.CDS.362, ERR1204070.contigs.RAST.CDS.361, ERR1204070.contigs.RAST.CDS.364, ERR1204070.contigs.RAST.CDS.363, ERR1204070.contigs.RAST.CDS.365, ERR1204070.contigs.RAST.CDS.1232